Organism: Phascolarctobacterium succinatutens YIT 12067
Category: Metabolite Pathway / Metabolic
Propagated by homology from SMP0000912

## Proteins
Pyruvate dehydrogenase

## Genes in the diagram
der, ligA, rpe, HMPREF9443_01982

## Compounds and other labels in the diagram
6-Phosphogluconic acid; 6-Phosphonoglucono-D-lactone; Carbon dioxide; Chorismate; D-Erythrose 4-phosphate; D-Glyceraldehyde 3-phosphate; D-Ribose 5-phosphate; D-Ribulose 5-phosphate; D-Sedoheptulose 7-phosphate; Hydrogen Ion; NADP; NADPH; Water; Xylulose 5-phosphate; β-D-Fructose 6-phosphate; β-D-Glucose 6-phosphate

Pathway: Pentose Phosphate Pathway (SMP0646315)